Ether lipid biosynthesis in Medioppia subpectinata

Class: Glycerolipid metabolism. Proteins placed by automatic annotation (unreviewed entries).

Member: alkylglycerone-phosphate synthase (EC 2.5.1.26). Genes: OSB1V03_LOCUS6945 (A0A7R9KP79), OSB1V03_LOCUS6946 (A0A7R9KQY9), OSB1V03_LOCUS17264 (A0A7R9LCL5), OSB1V03_LOCUS6947 (A0A7R9PZX6)
  a long chain fatty alcohol + a 1-acylglycerone 3-phosphate = a 1-O-alkylglycerone 3-phosphate + a long-chain fatty acid + H(+) [RHEA:36171]
